MapMan bin: Cytoskeleton organisation > microtubular network > microtubule dynamics > microtubule (MT) plus-end-tracking > MT plus-end-tracking protein (GPT)
Species: Brachypodium distachyon
Database: MapMan bin assignment (PLAZA 5.0)
Identifier: 20.1.5.1.2
Parent bin: Cytoskeleton organisation > microtubular network > microtubule dynamics > microtubule (MT) plus-end-tracking

Genes assigned to this bin (1):
- LOC100830111 (endochitinase A)
